# RNA biosynthesis > transcriptional regulation > Homeobox  transcription factor superfamily > transcription factor (HD-ZIP I/II)

Organism: Trifolium pratense
Source: MapMan bin assignment (PLAZA 5.0)

Genes assigned to this bin (25):
TPR.G10369, TPR.G11696, TPR.G13058, TPR.G15905, TPR.G15989, TPR.G15992, TPR.G18224, TPR.G18827, TPR.G2261, TPR.G28858, TPR.G29094, TPR.G30211, TPR.G31496, TPR.G33153, TPR.G33276, TPR.G33640, TPR.G34504, TPR.G3693, TPR.G38325, TPR.G38387, TPR.G4053, TPR.G5386, TPR.G5700, TPR.G6235, TPR.G7721

Identifier: 15.5.3.1
Parent bin: RNA biosynthesis > transcriptional regulation > Homeobox  transcription factor superfamily
